# Terpenoid backbone biosynthesis - Ochrobactrum sp. MT180101
KEGG pathway ocr00900
Organism: Ochrobactrum sp. MT180101 (Prokaryotes > Bacteria > Alphaproteobacteria > Ochrobactrum)
Projected from a reference pathway through KEGG orthologs, so not all of it need apply to this organism.
Class: Metabolism > Metabolism of terpenoids and polyketides

Terpenoids, also known as isoprenoids, are a large class of natural products consisting of isoprene (C5) units. There are two biosynthetic pathways, the mevalonate pathway and the non-mevalonate pathway or the MEP/DOXP pathway, for the terpenoid building blocks: isopentenyl diphosphate (IPP) and dimethylallyl diphosphate (DMAPP). The action of prenyltransferases then generates higher-order building blocks: geranyl diphosphate (GPP), farsenyl diphosphate (FPP), and geranylgeranyl diphosphate (GGPP), which are the precursors of monoterpenoids (C10), sesquiterpenoids (C15), and diterpenoids (C20), respectively. Condensation of these building blocks gives rise to the precursors of sterols (C30) and carotenoids (C40). The MEP/DOXP pathway is absent in higher animals and fungi, but in green plants the MEP/DOXP and mevalonate pathways co-exist in separate cellular compartments. The MEP/DOXP pathway, operating in the plastids, is responsible for the formation of essential oil monoterpenes and linalyl acetate, some sesquiterpenes, diterpenes, and carotenoids and phytol. The mevalonate pathway, operating in the cytosol, gives rise to triterpenes, sterols, and most sesquiterpenes.

## C5 isoprenoid biosynthesis, non-mevalonate pathway (module M00096, partly present)
1. D-Glyceraldehyde 3-phosphate + Pyruvate <=> 1-Deoxy-D-xylulose 5-phosphate. Pyruvate + D-Glyceraldehyde 3-phosphate <=> 1-Deoxy-D-xylulose 5-phosphate + CO2 (R05636, EC 2.2.1.7). Catalysed by 1-deoxy-D-xylulose-5-phosphate synthase: dxs (HGK82_02015).
2. 1-Deoxy-D-xylulose 5-phosphate => 2-C-Methyl-D-erythritol 4-phosphate. Reaction R05688. No gene is listed for this step.
3. 2-C-Methyl-D-erythritol 4-phosphate => 4-(Cytidine 5'-diphospho)-2-C-methyl-D-erythritol. 2-C-Methyl-D-erythritol 4-phosphate + CTP <=> 4-(Cytidine 5'-diphospho)-2-C-methyl-D-erythritol + Diphosphate (R05633, EC 2.7.7.60). Catalysed by 2-C-methyl-D-erythritol 4-phosphate cytidylyltransferase / 2-C-methyl-D-erythritol 2,4-cyclodiphosphate synthase: HGK82_05570.
4. 4-(Cytidine 5'-diphospho)-2-C-methyl-D-erythritol => 2-Phospho-4-(cytidine 5'-diphospho)-2-C-methyl-D-erythritol. 4-(Cytidine 5'-diphospho)-2-C-methyl-D-erythritol + ATP <=> 2-Phospho-4-(cytidine 5'-diphospho)-2-C-methyl-D-erythritol + ADP (R05634, EC 2.7.1.148). Catalysed by 4-diphosphocytidyl-2-C-methyl-D-erythritol kinase: HGK82_01840.
5. 2-Phospho-4-(cytidine 5'-diphospho)-2-C-methyl-D-erythritol => 2-C-Methyl-D-erythritol 2,4-cyclodiphosphate. 2-Phospho-4-(cytidine 5'-diphospho)-2-C-methyl-D-erythritol <=> 2-C-Methyl-D-erythritol 2,4-cyclodiphosphate + CMP (R05637, EC 4.6.1.12). Catalysed by 2-C-methyl-D-erythritol 4-phosphate cytidylyltransferase / 2-C-methyl-D-erythritol 2,4-cyclodiphosphate synthase: HGK82_05570.
6. 2-C-Methyl-D-erythritol 2,4-cyclodiphosphate => 1-Hydroxy-2-methyl-2-butenyl 4-diphosphate. 2-C-Methyl-D-erythritol 2,4-cyclodiphosphate + 2 Reduced ferredoxin <=> 1-Hydroxy-2-methyl-2-butenyl 4-diphosphate + H2O + 2 Oxidized ferredoxin (R08689, EC 1.17.7.1). Catalysed by (E)-4-hydroxy-3-methylbut-2-enyl-diphosphate synthase: ispG (HGK82_10420). Alternatively: 1-Hydroxy-2-methyl-2-butenyl 4-diphosphate + H2O + Oxidized flavodoxin <=> 2-C-Methyl-D-erythritol 2,4-cyclodiphosphate + Reduced flavodoxin (R10859, EC 1.17.7.3). Catalysed by (E)-4-hydroxy-3-methylbut-2-enyl-diphosphate synthase: ispG.
7. 1-Hydroxy-2-methyl-2-butenyl 4-diphosphate => Isopentenyl diphosphate. 1-Hydroxy-2-methyl-2-butenyl 4-diphosphate + 2 Reduced ferredoxin + 2 H+ <=> Isopentenyl diphosphate + 2 Oxidized ferredoxin + H2O (R05884, EC 1.17.7.4). Catalysed by 4-hydroxy-3-methylbut-2-en-1-yl diphosphate reductase: ispH (HGK82_02220).
8. Isopentenyl diphosphate <=> Dimethylallyl diphosphate. Reaction R01123. No gene is listed for this step.

## C10-C20 isoprenoid biosynthesis, bacteria (module M00364, partly present)
1. Dimethylallyl diphosphate + Isopentenyl diphosphate => Geranyl diphosphate. Dimethylallyl diphosphate + Isopentenyl diphosphate <=> Diphosphate + Geranyl diphosphate (R01658, EC 2.5.1.1). Catalysed by farnesyl diphosphate synthase: HGK82_10405.
2. Geranyl diphosphate + Isopentenyl diphosphate => trans,trans-Farnesyl diphosphate. Geranyl diphosphate + Isopentenyl diphosphate <=> Diphosphate + trans,trans-Farnesyl diphosphate (R02003, EC 2.5.1.10). Catalysed by farnesyl diphosphate synthase: HGK82_10405.
3. trans,trans-Farnesyl diphosphate + Isopentenyl diphosphate => Geranylgeranyl diphosphate. Reaction R02061. No gene is listed for this step.

## Further reactions
  Acetyl-CoA <=> Acetoacetyl-CoA. 2 Acetyl-CoA <=> CoA + Acetoacetyl-CoA (R00238, EC 2.3.1.16, 2.3.1.9). Catalysed by acetyl-CoA C-acetyltransferase: HGK82_06820, HGK82_10385, HGK82_18660, HGK82_22910, HGK82_23000.
  trans-Anhydromevalonate 5-phosphate => Isopentenyl phosphate. trans-Anhydromevalonate 5-phosphate <=> Isopentenyl phosphate + CO2 (R12895, EC 4.1.1.126). Catalysed by flavin prenyltransferase: HGK82_15895, HGK82_18720.
  1-Hydroxy-2-methyl-2-butenyl 4-diphosphate => Dimethylallyl diphosphate. Dimethylallyl diphosphate + 2 Oxidized ferredoxin + H2O <=> 1-Hydroxy-2-methyl-2-butenyl 4-diphosphate + 2 Reduced ferredoxin + 2 H+ (R08210, EC 1.17.7.4). Catalysed by 4-hydroxy-3-methylbut-2-en-1-yl diphosphate reductase: ispH.
  trans,trans-Farnesyl diphosphate => di-trans,poly-cis-Undecaprenyl diphosphate. trans,trans-Farnesyl diphosphate + 8 Isopentenyl diphosphate <=> di-trans,poly-cis-Undecaprenyl diphosphate + 8 Diphosphate (R06447, EC 2.5.1.31). Catalysed by undecaprenyl diphosphate synthase: HGK82_05745.
  trans,trans-Farnesyl diphosphate => all-trans-Octaprenyl diphosphate. trans,trans-Farnesyl diphosphate + 5 Isopentenyl diphosphate <=> all-trans-Octaprenyl diphosphate + 5 Diphosphate (R09248, EC 2.5.1.90). Catalysed by octaprenyl-diphosphate synthase: HGK82_01875.
